Protein modification > cysteine disulfide formation > endoplasmic reticulum > protein disulfide isomerase (PDI-B)
Salvia bowleyana, MapMan bin assignment (PLAZA 5.0)

Identifier: 18.12.1.3
Parent bin: Protein modification > cysteine disulfide formation > endoplasmic reticulum

Genes assigned to this bin (3):
- SalBow7G0145
- SalBow1G5438
- SalBow6G2673
